Isopentenyl diphosphate biosynthesis via mevalonate pathway in Opisthorchis viverrini

Class: Isoprenoid biosynthesis. Proteins placed by automatic annotation (unreviewed entries).

Sub-pathway: isopentenyl diphosphate from (R)-mevalonate
Step 1 of 3: mevalonate kinase (EC 2.7.1.36). Genes: T265_01752 (A0A075A1L8), X801_06784 (A0A1S8WSG5)
  (R)-mevalonate + ATP = (R)-5-phosphomevalonate + ADP + H(+) [RHEA:17065]

Not placed at a step:
Other members. Genes: T265_15495 (A0A074YY51), X801_07612 (A0A1S8WQ69)
